MapMan bin: Cell wall organisation > callose > callose synthase
Species: Sorghum bicolor
Database: MapMan bin assignment (PLAZA 5.0)
Identifier: 21.7.1
Parent bin: Cell wall organisation > callose

Genes assigned to this bin (12):
LOC8072087, LOC8065408, LOC8066386, LOC8077979, LOC8074973, LOC8081557, LOC8055695, LOC8056267, LOC8085702, Sobic.001G542500, LOC8078316, LOC8075431
